AMP biosynthesis via de novo pathway in Thermomonospora curvata DSM 43183

Class: Purine metabolism. Proteins placed by automatic annotation (unreviewed entries).

Sub-pathway: AMP from IMP
Step 1 of 2: adenylosuccinate synthase (EC 6.3.4.4). Genes: purA (Tcur_0203, D1AEJ2)
  IMP + L-aspartate + GTP = N(6)-(1,2-dicarboxyethyl)-AMP + GDP + phosphate + 2 H(+) [RHEA:15753]
Step 2 of 2: adenylosuccinate lyase (EC 4.3.2.2). Genes: Tcur_0196 (D1AEI5)
  (2S)-2-[5-amino-1-(5-phospho-beta-D-ribosyl)imidazole-4-carboxamido]succinate = 5-amino-1-(5-phospho-beta-D-ribosyl)imidazole-4-carboxamide + fumarate [RHEA:23920]
  N(6)-(1,2-dicarboxyethyl)-AMP = fumarate + AMP [RHEA:16853]
